Ascorbate biosynthesis

Organism: Oryza minuta
Source: Plant Reactome R-OMI-1119410; GO: L-ascorbic acid biosynthetic process (GO:0019853)

Inferred computationally, by protein orthology, from the curated rice pathway; names of forms and residue numbers follow that pathway's proteins.

Part of: Cofactor biosyntheses

Steps in order:

Reaction 1: Conversion of G6P to F6P
Outputs: Fru(6)P
Location: cytosol
Catalyst: glucose 6-phosphate isomerases, glucose-6-phosphate isomerase activity (EC 5.3.1.9)
Where:
  Fru(6)P = beta-D-fructofuranose 6-phosphate(2-)
  glucose 6-phosphate isomerases = any of Homologues of glucose-6-phosphate isomerase A
  Homologues of glucose-6-phosphate isomerase A = any of MiLcomp143881_c0_seq1, MiLcomp132945_c0_seq1, MiLcomp139115_c0_seq1, MiLcomp143881_c0_seq2
Leads to: step 2
Leads on, in another pathway, to: mannose-6-phosphate->fructose-6-phosphate (in Mannose degradation)

Reaction 2: Conversion of F6P to M6P
Fru(6)P => Man6P
Location: cytosol
Catalyst: Homologues of mannose-6-phosphate isomerase, mannose-6-phosphate isomerase activity (EC 5.3.1.8)
Where:
  Man6P = D-mannopyranose 6-phosphate(2-)
  Homologues of mannose-6-phosphate isomerase = any of MiLcomp134829_c0_seq2, MiLcomp134829_c0_seq1
Follows, from another pathway: Mannokinase (in GDP-mannose metabolism)
Leads to: step 3

Reaction 3: Conversion of M6P to M1P
Man6P => alpha-D-mannose 1-phosphate
Location: cytosol
Catalyst: MiLcomp66699_c0_seq1, phosphomannomutase activity (EC 5.4.2.8)
Follows, from another pathway: Mannokinase (in GDP-mannose metabolism)
Leads to: step 4

Reaction 4: Conversion of M1P to GDP-mannose
alpha-D-mannose 1-phosphate + GTP => GDP-Man + PPi
Location: cytosol
Catalyst: Homologues of mannose-1-phosphate guanyltransferase, mannose-1-phosphate guanylyltransferase (GTP) activity (EC 2.7.7.13)
Where:
  GDP-Man = GDP-alpha-D-mannose(2-)
  Homologues of mannose-1-phosphate guanyltransferase = any of MiLcomp136631_c0_seq1, MiLcomp137900_c0_seq1
Leads to: step 5

Reaction 5: Conversion of GDP-mannose to GDP-galactose
GDP-Man => GDP-L-galactose
Location: cytosol
Catalyst: Homologues of GDP-D-mannose-3,5-epimerase, GDP-mannose 3,5-epimerase activity (EC 5.1.3.18)
Where:
  Homologues of GDP-D-mannose-3,5-epimerase = any of MiLcomp125845_c0_seq1, MiLcomp138029_c0_seq1

Reaction 6: Conversion of G1P to L-Gal
alpha-L-galactose-1-phosphate [cytosol] + H2O => L-galactose [cytosol] + Pi [cytosol]
Catalyst: Homologues of IMP-1 [cytosol], L-galactose-1-phosphate phosphatase activity
Where:
  alpha-L-galactose-1-phosphate = beta-L-galactose 1-phosphate
  L-galactose = alpha-L-galactose
  Homologues of IMP-1 = any of MiLcomp19612_c0_seq1, MiLcomp136100_c0_seq1, MiLcomp72044_c0_seq1, MiLcomp134408_c0_seq1
Leads to: step 7

Reaction 7: Conversion of L-Gal to L-galactono-1,4-lactone
NAD+ + L-galactose => NADH + H+ + L-galactono-1,4-lactone
Location: cytosol
Catalyst: Homologues of L-galactose dehydrogenase, L-galactose dehydrogenase activity (EC 1.1.1.316)
Where:
  Homologues of L-galactose dehydrogenase = any of MiLcomp130444_c0_seq2, MiLcomp130444_c0_seq1
Leads to: step 8

Reaction 8: Formation of ascorbate from L-galactono-1,4-lactone
2 ferricytochrome c [mitochondrial inner membrane] + L-galactono-1,4-lactone [cytosol] => 2 ferrocytochrome c [mitochondrial inner membrane] + 3 H+ [mitochondrial intermembrane space] + AscH- [cytosol]
Catalyst: Homologues of FAD-binding and arabino-lactone oxidase domains containing protein [mitochondrial inner membrane], galactonolactone dehydrogenase activity (EC 1.3.2.3)
Where:
  AscH- = L-ascorbate
  Homologues of FAD-binding and arabino-lactone oxidase domains containing protein = any of MiLcomp142403_c0_seq4, MiLcomp142403_c0_seq1, MiLcomp142403_c0_seq2, MiLcomp142403_c0_seq5

Participating genes (21): MiLcomp125845_c0_seq1, MiLcomp130444_c0_seq1, MiLcomp130444_c0_seq2, MiLcomp132945_c0_seq1, MiLcomp134408_c0_seq1, MiLcomp134829_c0_seq1, MiLcomp134829_c0_seq2, MiLcomp136100_c0_seq1, MiLcomp136631_c0_seq1, MiLcomp137900_c0_seq1, MiLcomp138029_c0_seq1, MiLcomp139115_c0_seq1, MiLcomp142403_c0_seq1, MiLcomp142403_c0_seq2, MiLcomp142403_c0_seq4, MiLcomp142403_c0_seq5, MiLcomp143881_c0_seq1, MiLcomp143881_c0_seq2, MiLcomp19612_c0_seq1, MiLcomp66699_c0_seq1, MiLcomp72044_c0_seq1